L-threonine degradation via oxydo-reductase pathway in Flagellimonas nanhaiensis

Class: Amino-acid degradation. Proteins placed by automatic annotation (unreviewed entries).

Sub-pathway: glycine from L-threonine
Step 2 of 2: glycine C-acetyltransferase (EC 2.3.1.29). Genes: kbl (DX873_10045, A0A371JQA9)
  glycine + acetyl-CoA = (2S)-2-amino-3-oxobutanoate + CoA [RHEA:20736]
